# Acarbose and validamycin biosynthesis - Bacillus pumilus SAFR-032
KEGG pathway bpu00525
Organism: Bacillus pumilus SAFR-032 (Prokaryotes > Bacteria > Bacilli > Bacillus)
The steps and any description are KEGG's general ones. This genome's genes are matched to them by orthology.
Class: Metabolism > Biosynthesis of other secondary metabolites

Reactions:
D-Glucose 1-phosphate => dTDP-glucose. dTTP + D-Glucose 1-phosphate <=> Diphosphate + dTDP-glucose (R02328, EC 2.7.7.24). Catalysed by glucose-1-phosphate thymidylyltransferase: BPUM_3227, BPUM_3429.
dTDP-glucose => dTDP-4-oxo-6-deoxy-D-glucose. dTDP-glucose <=> dTDP-4-oxo-6-deoxy-D-glucose + H2O (R06513, EC 4.2.1.46). Catalysed by dTDP-glucose 4,6-dehydratase: BPUM_3226, BPUM_3428.
